A KEGG organism pathway
Organism: Caulobacter sp. K31 (Prokaryotes > Bacteria > Alphaproteobacteria > Caulobacter)
Projected from a reference pathway through KEGG orthologs, so not all of it need apply to this organism.

Reactions:
  Daidzin => Daidzein. Daidzin + H2O <=> Daidzein + beta-D-Glucose (R13051, EC 3.2.1.21). Catalysed by beta-glucosidase: Caul_2404, Caul_3288, Caul_1832, Caul_2140, Caul_3972, Caul_0152, Caul_1303, Caul_3622; beta-glucosidase: Caul_3397, Caul_5280, Caul_4005.
  Genistin => Genistein. Genistin + H2O <=> Genistein + beta-D-Glucose (R13052, EC 3.2.1.21). Catalysed by beta-glucosidase: Caul_2404, Caul_3288, Caul_1832, Caul_2140, Caul_3972, Caul_0152, Caul_1303, Caul_3622; beta-glucosidase: Caul_3397, Caul_5280, Caul_4005.
  Isoquercitrin => Quercetin. Isoquercitrin + H2O <=> Quercetin + beta-D-Glucose (R13065, EC 3.2.1.21). Catalysed by beta-glucosidase: Caul_2404, Caul_3288, Caul_1832, Caul_2140, Caul_3972, Caul_0152, Caul_1303, Caul_3622; beta-glucosidase: Caul_3397, Caul_5280, Caul_4005.
  Naringenin 7-O-beta-D-glucoside => Naringenin. Naringenin 7-O-beta-D-glucoside + H2O <=> Naringenin + beta-D-Glucose (R13081, EC 3.2.1.21). Catalysed by beta-glucosidase: Caul_2404, Caul_3288, Caul_1832, Caul_2140, Caul_3972, Caul_0152, Caul_1303, Caul_3622; beta-glucosidase: Caul_3397, Caul_5280, Caul_4005.

The pathway described above: Degradation of flavonoids - Caulobacter sp. K31
KEGG pathway cak00946
Class: Metabolism > Biosynthesis of other secondary metabolites

Flavonoids are polyphenolic compounds with the C6-C3-C6 skeleton structure. Natural flavonoids, including their O-glycoside and C-glycoside forms, are synthesized as plant secondary metabolites and thus ubiquitously found in foods of plant origin. Because of the potential health benefits of dietary flavonoids, there has been much interest in characterizing the involvement of gut microbiome and identifying key metabolites and their interactions. For example, equol metabolized from soy products is known to have estrogenic activity.
